Organism: Oropetium thomaeum
Source: MapMan bin assignment (PLAZA 5.0)

Precursor exporter (1):
Ot_Chr2_g17482

MapMan bin: Cell wall organisation > sporopollenin > export
Identifier: 21.8.2
Parent bin: Cell wall organisation > sporopollenin
Child terms with annotated genes: Cell wall organisation > sporopollenin > export > sporopollenin precursor exporter (1)
